A KEGG organism pathway
Organism: Methylosinus sporium (Prokaryotes > Bacteria > Alphaproteobacteria > Methylosinus)
Derived from the reference map by orthology, which does not show that the pathway is active here.
Only part of this genome's gene assignments is listed here.

[Genes]
- ligA (MSP5_001288): DNA ligase (NAD+) [K01972; EC 6.5.1.2]
- dnaG (MSP5_003281): DNA primase [K02316; EC 2.7.7.101]
- polA (MSP5_002197): DNA polymerase I [K02335; EC 2.7.7.7]
- dnaE (MSP5_000874): DNA polymerase III subunit alpha [K02337; EC 2.7.7.7]
- dnaN (MSP5_001762): DNA polymerase III subunit beta [K02338; EC 2.7.7.7]
- holA (MSP5_003372): DNA polymerase III subunit delta [K02340; EC 2.7.7.7]
- dnaQ (MSP5_002756): DNA polymerase III subunit epsilon [K02342; EC 2.7.7.7]
- ssb (MSP5_000174): single-strand DNA-binding protein [K03111]
- rnhA (MSP5_002263): ribonuclease HI [K03469; EC 3.1.26.4]

Name of this pathway: DNA replication - Methylosinus sporium
KEGG pathway mspr03030
Class: Genetic Information Processing > Replication and repair
